Fzd4
Organism: Mus musculus (translated from human by orthology)
Evidence: text mining, prediction, high-throughput screens or automatic expansion of pathway diagrams; not curated as such by hand
Identifier: Q61088
Protein name: Frizzled-4

Text-mined or predicted regulation:
1. Erg (Transcriptional regulator ERG) induces transcription of Fzd4 [GEREDB; PMID 20713528]
2. Transcription factors without a cited paper, each regulates transcription of Fzd4: Cebpa [ARACNe-GTEx, PAZAR, DoRothEA confidence D]; Ctcf, Egr1, Fos, Hnf4a, Mitf, Stat1 [PAZAR, DoRothEA confidence D]